AGORA2 Cardiobacterium hominis 612 ETAR 1001 5485 127101: Inositol phosphate metabolism
Organism: Cardiobacterium hominis 612 ETAR 1001 5485 127101
3 reactions and 1 gene.

1. Myo-Inositol 1-Phosphatase (MI1PP), EC 3.1.3.25
   Water + 1D-myo-inositol 1-phosphate(2-) -> myo-inositol + hydrogenphosphate  (cytosol)
   Genes: ADB55_RS02685

2. Myo-Inositol 3-Phosphatase (MI3PP), EC 3.1.3.25
   Water + 1D-myo-inositol 3-phosphate(2-) -> myo-inositol + hydrogenphosphate  (cytosol)
   Genes: ADB55_RS02685

3. Myo-Inositol 4-Phosphatase (MI4PP), EC 3.1.3.25
   Water + 1D-myo-inositol 4-phosphate(2-) -> myo-inositol + hydrogenphosphate  (cytosol)
   Genes: ADB55_RS02685